Oxidative phosphorylation in Luteimonas cucumeris

Class: Energy metabolism. Proteins placed by automatic annotation (unreviewed entries).

Member: cytochrome-c oxidase (EC 7.1.1.9). Genes: IP90_00132 (A0A562LDY9)
  4 Fe(II)-[cytochrome c] + O2 + 8 H(+)(in) = 4 Fe(III)-[cytochrome c] + 2 H2O + 4 H(+)(out) [RHEA:11436]
